A KEGG organism pathway
Organism: Nitratireductor rhodophyticola (Prokaryotes > Bacteria > Alphaproteobacteria > Nitratireductor)
Projected from a reference pathway through KEGG orthologs, so not all of it need apply to this organism.

## Reactions
  UDP-N-acetyl-alpha-D-glucosamine => UDP-N-acetyl-3-(1-carboxyvinyl)-D-glucosamine. Phosphoenolpyruvate + UDP-N-acetyl-alpha-D-glucosamine <=> UDP-N-acetyl-3-(1-carboxyvinyl)-D-glucosamine + Orthophosphate (R00660, EC 2.5.1.7). Catalysed by UDP-N-acetylglucosamine 1-carboxyvinyltransferase: murA (T8J41_02000), murA (T8J41_05105).
  UDP-N-acetyl-3-(1-carboxyvinyl)-D-glucosamine => UDP-N-acetylmuramate. UDP-N-acetylmuramate + NAD+ <=> UDP-N-acetyl-3-(1-carboxyvinyl)-D-glucosamine + NADH + H+ (R03191, EC 1.3.1.98). Catalysed by UDP-N-acetylmuramate dehydrogenase: murB (T8J41_12775).
  UDP-N-acetylmuramate => UDP-N-acetylmuramoyl-L-alanine. ATP + UDP-N-acetylmuramate + L-Alanine <=> ADP + Orthophosphate + UDP-N-acetylmuramoyl-L-alanine (R03193, EC 6.3.2.8). Catalysed by UDP-N-acetylmuramate--alanine ligase: murC (T8J41_12770).
  UDP-N-acetylmuramoyl-L-alanine => UDP-N-acetylmuramoyl-L-alanyl-D-glutamate. ATP + UDP-N-acetylmuramoyl-L-alanine + D-Glutamate <=> ADP + Orthophosphate + UDP-N-acetylmuramoyl-L-alanyl-D-glutamate (R02783, EC 6.3.2.9). Catalysed by UDP-N-acetylmuramoylalanine--D-glutamate ligase: murD (T8J41_12755).
  UDP-N-acetylmuramoyl-L-alanyl-gamma-D-glutamyl-L-lysine + D-Alanyl-D-alanine => UDPMurNAc(oyl-L-Ala-D-gamma-Glu-L-Lys-D-Ala-D-Ala). ATP + UDP-N-acetylmuramoyl-L-alanyl-gamma-D-glutamyl-L-lysine + D-Alanyl-D-alanine <=> ADP + Orthophosphate + UDPMurNAc(oyl-L-Ala-D-gamma-Glu-L-Lys-D-Ala-D-Ala) (R04573, EC 6.3.2.10). Catalysed by UDP-N-acetylmuramoyl-tripeptide--D-alanyl-D-alanine ligase: T8J41_12745.
  UDPMurNAc(oyl-L-Ala-D-gamma-Glu-L-Lys-D-Ala-D-Ala) + di-trans,poly-cis-Undecaprenyl phosphate => MurAc(oyl-L-Ala-D-gamma-Glu-L-Lys-D-Ala-D-Ala)-diphospho-undecaprenol. UDPMurNAc(oyl-L-Ala-D-gamma-Glu-L-Lys-D-Ala-D-Ala) + di-trans,poly-cis-Undecaprenyl phosphate <=> UMP + MurAc(oyl-L-Ala-D-gamma-Glu-L-Lys-D-Ala-D-Ala)-diphospho-undecaprenol (R05629, EC 2.7.8.13). Catalysed by phospho-N-acetylmuramoyl-pentapeptide-transferase: mraY (T8J41_12750).
  MurAc(oyl-L-Ala-D-gamma-Glu-L-Lys-D-Ala-D-Ala)-diphospho-undecaprenol => Undecaprenyl-diphospho-N-acetylmuramoyl-(N-acetylglucosamine)-L-alanyl-gamma-D-glutamyl-L-lysyl-D-alanyl-D-alanine. MurAc(oyl-L-Ala-D-gamma-Glu-L-Lys-D-Ala-D-Ala)-diphospho-undecaprenol + UDP-N-acetyl-alpha-D-glucosamine <=> Undecaprenyl-diphospho-N-acetylmuramoyl-(N-acetylglucosamine)-L-alanyl-gamma-D-glutamyl-L-lysyl-D-alanyl-D-alanine + UDP (R05662, EC 2.4.1.227). Catalysed by UDP-N-acetylglucosamine--N-acetylmuramyl-(pentapeptide) pyrophosphoryl-undecaprenol N-acetylglucosamine transferase: murG (T8J41_12765).
  UDP-N-acetylmuramoyl-L-alanyl-D-glutamate => UDP-N-acetylmuramoyl-L-alanyl-gamma-D-glutamyl-meso-2,6-diaminopimelate. ATP + UDP-N-acetylmuramoyl-L-alanyl-D-glutamate + meso-2,6-Diaminoheptanedioate <=> ADP + Orthophosphate + UDP-N-acetylmuramoyl-L-alanyl-gamma-D-glutamyl-meso-2,6-diaminopimelate (R02788, EC 6.3.2.13). Catalysed by UDP-N-acetylmuramoyl-L-alanyl-D-glutamate--2,6-diaminopimelate ligase: T8J41_12740.
  UDP-N-acetylmuramoyl-L-alanyl-gamma-D-glutamyl-meso-2,6-diaminopimelate + D-Alanyl-D-alanine => UDP-N-acetylmuramoyl-L-alanyl-D-glutamyl-6-carboxy-L-lysyl-D-alanyl-D-alanine. ATP + UDP-N-acetylmuramoyl-L-alanyl-gamma-D-glutamyl-meso-2,6-diaminopimelate + D-Alanyl-D-alanine <=> ADP + Orthophosphate + UDP-N-acetylmuramoyl-L-alanyl-D-glutamyl-6-carboxy-L-lysyl-D-alanyl-D-alanine (R04617, EC 6.3.2.10). Catalysed by UDP-N-acetylmuramoyl-tripeptide--D-alanyl-D-alanine ligase: T8J41_12745.
  UDP-N-acetylmuramoyl-L-alanyl-D-glutamyl-6-carboxy-L-lysyl-D-alanyl-D-alanine + di-trans,poly-cis-Undecaprenyl phosphate => Undecaprenyl-diphospho-N-acetylmuramoyl-L-alanyl-D-glutamyl-meso-2,6-diaminopimeloyl-D-alanyl-D-alanine. UDP-N-acetylmuramoyl-L-alanyl-D-glutamyl-6-carboxy-L-lysyl-D-alanyl-D-alanine + di-trans,poly-cis-Undecaprenyl phosphate <=> UMP + Undecaprenyl-diphospho-N-acetylmuramoyl-L-alanyl-D-glutamyl-meso-2,6-diaminopimeloyl-D-alanyl-D-alanine (R05630, EC 2.7.8.13). Catalysed by phospho-N-acetylmuramoyl-pentapeptide-transferase: mraY.
  Undecaprenyl-diphospho-N-acetylmuramoyl-L-alanyl-D-glutamyl-meso-2,6-diaminopimeloyl-D-alanyl-D-alanine => Undecaprenyl-diphospho-N-acetylmuramoyl-(N-acetylglucosamine)-L-alanyl-D-glutamyl-meso-2,6-diaminopimeloyl-D-alanyl-D-alanine. Undecaprenyl-diphospho-N-acetylmuramoyl-L-alanyl-D-glutamyl-meso-2,6-diaminopimeloyl-D-alanyl-D-alanine + UDP-N-acetyl-alpha-D-glucosamine <=> Undecaprenyl-diphospho-N-acetylmuramoyl-(N-acetylglucosamine)-L-alanyl-D-glutamyl-meso-2,6-diaminopimeloyl-D-alanyl-D-alanine + UDP (R05032, EC 2.4.1.227). Catalysed by UDP-N-acetylglucosamine--N-acetylmuramyl-(pentapeptide) pyrophosphoryl-undecaprenol N-acetylglucosamine transferase: murG.
  UDP-N-acetyl-3-(1-carboxyvinyl)-D-glucosamine => UDP-N-acetylmuramate. UDP-N-acetylmuramate + NADP+ <=> UDP-N-acetyl-3-(1-carboxyvinyl)-D-glucosamine + NADPH + H+ (R03192, EC 1.3.1.98). Catalysed by UDP-N-acetylmuramate dehydrogenase: murB.
  D-Alanine <=> D-Alanyl-D-alanine. ATP + 2 D-Alanine <=> ADP + Orthophosphate + D-Alanyl-D-alanine (R01150, EC 6.3.2.4). Catalysed by D-alanine-D-alanine ligase: T8J41_12780.
  trans,trans-Farnesyl diphosphate => di-trans,poly-cis-Undecaprenyl diphosphate. trans,trans-Farnesyl diphosphate + 8 Isopentenyl diphosphate <=> di-trans,poly-cis-Undecaprenyl diphosphate + 8 Diphosphate (R06447, EC 2.5.1.31). Catalysed by undecaprenyl diphosphate synthase: T8J41_16285.
  di-trans,poly-cis-Undecaprenyl diphosphate => di-trans,poly-cis-Undecaprenyl phosphate. di-trans,poly-cis-Undecaprenyl diphosphate + H2O <=> di-trans,poly-cis-Undecaprenyl phosphate + Orthophosphate (R05627, EC 3.6.1.27). Catalysed by undecaprenyl-diphosphatase: T8J41_05930; undecaprenyl-diphosphatase: T8J41_11485.

## Other genes on the map
  mtgA (T8J41_08230): monofunctional biosynthetic peptidoglycan transglycosylase [K03814; EC 2.4.99.28]
  T8J41_03950: transglycosylase domain-containing protein [K05366; EC 2.4.99.28, 3.4.16.4]
  T8J41_15055: penicillin-binding protein 1A [K05366; EC 2.4.99.28, 3.4.16.4]
  T8J41_18805: penicillin-binding protein 1A [K05366; EC 2.4.99.28, 3.4.16.4]
  pbpC (T8J41_07710): penicillin-binding protein 1C [K05367; EC 2.4.99.28]
  T8J41_12735: penicillin-binding protein 2 [K03587; EC 3.4.16.4]
  T8J41_15870: D-alanyl-D-alanine carboxypeptidase family protein [K07258; EC 3.4.16.4]

The pathway described above: Peptidoglycan biosynthesis - Nitratireductor rhodophyticola
KEGG pathway nrh00550
Class: Metabolism > Glycan biosynthesis and metabolism
